Organism: Sequoiadendron giganteum
Source: MapMan bin assignment (PLAZA 5.0)

Regulatory protein (3):
SEGI_39093, SEGI_30913, SEGI_34487

MapMan bin: Vesicle trafficking > endocytic trafficking > endocytic recycling
Identifier: 22.4.4
Parent bin: Vesicle trafficking > endocytic trafficking
Child terms with annotated genes: Vesicle trafficking > endocytic trafficking > endocytic recycling > regulatory protein (EHD) (3)
